# Oxidative phosphorylation - Peptoniphilus sp. ING2-D1G
KEGG pathway ped00190
Organism: Peptoniphilus sp. ING2-D1G (Prokaryotes > Bacteria > other Bacillota > Peptoniphilus)
Derived from the reference map by orthology, which does not show that the pathway is active here.
Class: Metabolism > Energy metabolism

Genes:
atpA (ING2D1G_0142): V-ATPase subunit A [K02117; EC 7.1.2.2, 7.2.2.1]
atpB (ING2D1G_0143): V-ATPase subunit B [K02118]
ING2D1G_0140: V-type sodium ATP synthase subunit C [K02119]
atpD (ING2D1G_0144): V-type ATP synthase subunit D [K02120]
ING2D1G_0139: V-type proton ATPase subunit E [K02121]
ING2D1G_0141: V-type ATP synthase subunit F [K02122]
ING2D1G_0136: hypothetical protein [K02107]
ING2D1G_0137: putative V-type sodium ATPase, I subunit [K02123]
ING2D1G_0138: V-type sodium ATPase, K subunit [K02124]
ING2D1G_0051: polyphosphate kinase [K00937; EC 2.7.4.1]

Compounds on the reference map, across all species:
H2O; ATP; NAD+; NADH; Oxygen; ADP; Orthophosphate; Diphosphate; Succinate; H+; Fumarate; Triphosphate

Modules complete in this genome:
V/A-type ATPase, prokaryotes (M00159)
